# Cholesterol metabolism - Budorcas taxicolor (takin)
KEGG pathway btax04979
Organism: Budorcas taxicolor (takin) (Eukaryotes > Animals > Mammals > Artiodactyla)
Projected from a reference pathway through KEGG orthologs, so not all of it need apply to this organism.
Class: Organismal Systems > Digestive system

Interactions and regulation (reference wiring, genes placed by orthology)
* Key: -> activation, -| inhibition, => induced expression, =| repressed expression, --- binding, -+- dissociation, ..> indirect effect, -/- lost interaction, ... state change.
* APOC2 -> LPL
* ABCA1/128052437 [ABCA1] --- APOA1
* APOA1 -> LCAT
* APOH -> LPL
* ANGPTL3/ANGPTL4 -| LPL
* APOA1 --- ABCA1/128052437 [ABCA1]
* APOB --- SORT1; LDLR
* LDLRAP1 --- LDLR
* APOE --- LRP1/LRP2
* LRPAP1 -| LRP1/LRP2
* MYLIP ubiquitinates LDLR
* 128067367 [NPC1]/128067388 [NPC1] --- OSBPL5
* VDAC1 group (VDAC1, VDAC2, VDAC3, 128058634 [VDAC1], 128059118 [VDAC2]) --- TSPO/TSPO2
* TSPO/TSPO2 --- VDAC1 group
* VDAC1 group --- STAR
* SORT1 --- APOB

Genes
* 128043348: sterol 26-hydroxylase, mitochondrial isoform X1 [K00488; EC 1.14.15.15]
* 128059606: cytochrome P450 7A1 [K00489; EC 1.14.14.23]
* SOAT2 (128048481): sterol O-acyltransferase 2 [K00637; EC 2.3.1.26]
* SOAT1 (128061846): sterol O-acyltransferase 1 [K00637; EC 2.3.1.26]
* LCAT (128063849): phosphatidylcholine-sterol acyltransferase [K00650; EC 2.3.1.43]
* LIPA (128067788): lysosomal acid lipase/cholesteryl ester hydrolase [K01052; EC 3.1.1.13]
* LPL (128052180): lipoprotein lipase [K01059; EC 3.1.1.34]
* APOE (128063554): apolipoprotein E [K04524]
* LRP1 (128048608): prolow-density lipoprotein receptor-related protein 1 isoform X1 [K04550]
* 128052437: ATP-binding cassette, subfamily A (ABC1), member 1 [K05641]
* ABCA1 (128052450): ATP-binding cassette, subfamily A (ABC1), member 1 [K05641]
* ABCB11 (128043507): ATP-binding cassette, subfamily B (MDR/TAP), member 11 [K05664]
* ABCG5 (128056754): ATP-binding cassette, subfamily G (WHITE), member 5 (sterolin 1) [K05683]
* ABCG8 (128056711): ATP-binding cassette, subfamily G (WHITE), member 8 (sterolin 2) [K05684]
* TSPO (128048545): translocator protein [K05770]
* TSPO2 (128055619): LOW QUALITY PROTEIN: translocator protein 2 [K05770]
* VDAC1 (128050636): voltage-dependent anion-selective channel protein 1 isoform X1 [K05862]
* 128058634: voltage-dependent anion channel protein 1 [K05862]
* VAPA (128067279): vesicle-associated membrane protein-associated protein A isoform X1 [K06096]
* LRP2 (128060585): low-density lipoprotein receptor-related protein 2 [K06233]
* 128046803: platelet glycoprotein 4 [K06259]
* 128046804: LOW QUALITY PROTEIN: platelet glycoprotein 4-like [K06259]
* 128046805: platelet glycoprotein 4-like [K06259]
* APOA1 (128060653): apolipoprotein A-I [K08757]
* APOA2 (128045758): apolipoprotein A-II [K08758]
* APOC3 (128061011): apolipoprotein C-III [K08759]
* APOA4 (128060969): apolipoprotein A-IV [K08760]
* PLTP (128058267): phospholipid transfer protein [K08761]
* ANGPTL4 (128051144): angiopoietin-like 4 [K08767]
* MYLIP (128055291): E3 ubiquitin-protein ligase MYLIP [K10637; EC 2.3.2.27]
* VAPB (128058185): vesicle-associated membrane protein-associated protein B\/C [K10707]
* 128067367: Niemann-Pick C1 protein [K12385]
* 128067388: Niemann-Pick C1 protein [K12385]
* SORT1 (128045316): sortilin isoform X1 [K12388]
* LDLR (128050700): low-density lipoprotein receptor [K12473]
* LDLRAP1 (128063737): low density lipoprotein receptor adapter protein 1 [K12474]
* NPC2 (128054173): NPC intracellular cholesterol transporter 2 [K13443]
* SCARB1 (128062209): scavenger receptor class B member 1 isoform X1 [K13885]
* NCEH1 (128054324): neutral cholesterol ester hydrolase 1 [K14349; EC 3.1.1.-]
* APOB (128056532): apolipoprotein B [K14462]
* VDAC2 (128047278): voltage-dependent anion-selective channel protein 2 [K15040]
* 128059118: voltage-dependent anion channel protein 2 [K15040]
* VDAC3 (128068182): voltage-dependent anion-selective channel protein 3 [K15041]
* STAR (128068372): steroidogenic acute regulatory protein, mitochondrial [K16931]
* APOH (128065512): beta-2-glycoprotein 1 [K17305]
* OSBPL5 (128068662): oxysterol-binding protein-related protein 5 isoform X1 [K20464]
* LIPC (128054348): hepatic triacylglycerol lipase [K22283; EC 3.1.1.3]
* LIPG (128067333): endothelial lipase isoform X1 [K22284; EC 3.1.1.3]
* APOC2 (128063790): apolipoprotein C-II [K22287]
* ANGPTL3 (128045346): angiopoietin-like 3 [K22288]
* LRPAP1 (128049706): alpha-2-macroglobulin receptor-associated protein [K22290]
